Organism: Salix dunnii. Proteins placed by automatic annotation (unreviewed entries).

Sub-pathway: N-acetyl-alpha-D-glucosamine 1-phosphate from alpha-D-glucosamine 6-phosphate (route I)
Step 1 of 2: glucosamine-phosphate N-acetyltransferase (EC 2.3.1.4). Genes: SADUNF_Sadunf18G0068100 (A0A835MIY2)
  D-glucosamine 6-phosphate + acetyl-CoA = N-acetyl-D-glucosamine 6-phosphate + CoA + H(+) [RHEA:10292]
Step 2 of 2: phosphoacetylglucosamine mutase (EC 5.4.2.3). Genes: SADUNF_Sadunf01G0120500 (A0A835NBN4)
  N-acetyl-alpha-D-glucosamine 1-phosphate = N-acetyl-D-glucosamine 6-phosphate [RHEA:23804]

Pathway: UDP-N-acetyl-alpha-D-glucosamine biosynthesis (nucleotide-sugar biosynthesis) in Salix dunnii.
